Reactions with no subsystem in Xanthomonas citri pv vignicola CFBP7111
Subsystem of EMBL GEMs Xanthomonas citri pv vignicola CFBP7111, a genome-scale metabolic model of Xanthomonas citri pv vignicola CFBP7111. It holds 21 reactions and 15 genes.

reaction | equation | compartment | EC | gene rule | PMID
4 carboxymuconolactone decarboxylase | 4-Carboxymuconolactone → CO2 + H+ + 5-Oxo-4,5-dihydrofuran-2-acetate | cytosol | 4.1.1.44 | WP_007968963.1 | -
3 hydroxyacyl CoA dehydratase  3 hydroxydodecanoyl CoA | (S)-3-Hydroxydodecanoyl-CoA ⇌ H2O + Trans Dodec 2 enoyl CoA | cytosol | - | WP_089112804.1 | -
NAD(P)H-flavin oxidoreductase | Reduced FMN + NADP+ → FMN + H+ + NADPH | cytosol | 1.5.1.39 | WP_089113026.1 | -
Flavodoxin reductase (NADPH) | H+ + NADPH + Flavodoxin (oxidized) - obsolete → NADP+ + Flavodoxin (reduced) - obsolete | cytosol | 1.19.1.1, 1.19.1. | (WP_005913770.1 and WP_089095990.1) or (WP_042675008.1 and WP_089095990.1) | -
Glutaredoxin reductase | Glutaredoxin (oxidized) + 2 Reduced glutathione → Glutaredoxin (reduced) + Oxidized glutathione | cytosol | 1.8.4.2 | WP_003485599.1 or WP_033481211.1 | -
SCYSSL | 2 Reduced glutathione + S-Sulfo-L-cysteine ⇌ L-Cysteine + Oxidized glutathione + H+ + Sulfite | cytosol | - | - | -
Cysteine lyase (nadph) | L-Cysteine + H+ + NADPH → L-Alanine + Hydrogen sulfide + NADP+ | cytosol | - | WP_089113381.1 | -
Biomass reaction | 0.000215957 10-Formyltetrahydrofolate + 0.497466 L-Alanine + 0.000215957 S-Adenosyl-L-methionine + 0.286451 L-Arginine + 0.233442 L-Asparagine + 0.233442 L-Aspartate + 52.4155 ATP + 0.00504062 Calcium + 0.00504062 Chloride + 0.000557809 CoA + 9.68419e-05 Co2+ + 0.129292 CTP + 0.000686609 Cu2+ + 0.0886878 L-Cysteine + 0.0253397 DATP + 0.0261638 DCTP + 0.0261638 DGTP + 0.0253397 DTTP + 0.000215957 FAD + 0.00650293 Fe2+ + 0.00756142 Fe3+ + 0.254849 L-Glutamine + 0.254849 L-Glutamate + 0.59329 Glycine + 0.208303 GTP + 47.0666 H2O + 0.0917461 L-Histidine + 0.281354 L-Isoleucine + 0.189029 Potassium + 0.436303 L-Leucine + 0.332324 L-Lysine + 0.148832 L-Methionine + 0.00840103 Magnesium + 0.000215957 5,10-Methylenetetrahydrofolate + 0.000669178 Mn2+ + 9.68419e-05 Menaquinol 8 + 0.00177318 NAD+ + 0.000432883 NADP+ + 0.179414 L-Phenylalanine + 0.214074 L-Proline + 0.000215957 Pyridoxal 5'-phosphate + 0.000215957 Riboflavin + 0.208977 L-Serine + 0.004201 Sulfate + 0.000215957 5,6,7,8-Tetrahydrofolate + 0.000215957 Thiamine diphosphate + 0.245675 L-Threonine + 0.0550478 L-Tryptophan + 0.133541 L-Tyrosine + 0.0968419 Undecaprenyl-diphospho-N-acetylmuramoyl-(N-acetylglucosamine)-L-ala-D-glu-meso-2,6-diaminopimeloyl-D-ala-D-ala + 0.139553 UTP + 0.409798 L-Valine + 0.000330231 Zinc → 52.2462 ADP + 52.2462 H+ + 52.242 Phosphate + 0.749462 Diphosphate | cytosol | - | - | -
3 hydroxyacyl CoA dehydrogenase  acetoacetyl CoA | Acetoacetyl-CoA + H+ + NADH ⇌ NAD+ + S 3 Hydroxybutyryl CoA | cytosol | - | WP_007963816.1 | -
3 hydroxyacyl CoA dehydratase  3 hydroxybutanoyl CoA | S 3 Hydroxybutyryl CoA ⇌ Crotonoyl-CoA + H2O | cytosol | - | WP_089112804.1 | -
Acetohydroxy acid isomeroreductase | (S)-2-Acetolactate + H+ + NADPH → (R)-2,3-Dihydroxy-3-methylbutanoate + NADP+ | cytosol | 1.1.1.86 | WP_089111793.1 | -
3-ketoacyl-CoA thiolase | 3-Oxohexanoyl-CoA + CoA → Acetyl-CoA + Butanoyl-CoA | cytosol | 2.3.1.9 | WP_089112788.1 or WP_089113372.1 | -
Hydroxymethylglutaryl CoA synthase (ir) | Acetoacetyl-CoA + Acetyl-CoA + H2O → CoA + H+ + Hydroxymethylglutaryl CoA | cytosol | 2.3.3.10 | - | -
3-ketoacyl-CoA thiolase | 3-Oxooctanoyl-CoA + CoA → Acetyl-CoA + Hexanoyl-CoA (n-C6:0CoA) | cytosol | 2.3.1.9 | WP_089113372.1 | -
3-ketoacyl-CoA thiolase | 3-Oxodecanoyl-CoA + CoA → Acetyl-CoA + Octanoyl-CoA (n-C8:0CoA) | cytosol | 2.3.1.9 | WP_089113372.1 | -
3-ketoacyl-CoA thiolase | 3-Oxododecanoyl-CoA + CoA → Acetyl-CoA + Decanoyl-CoA (n-C10:0CoA) | cytosol | 2.3.1.9 | WP_089113372.1 | -
3-ketoacyl-CoA thiolase | 3-Oxotetradecanoyl-CoA + CoA → Acetyl-CoA + Dodecanoyl-CoA (n-C12:0CoA) | cytosol | 2.3.1.9 | WP_089113372.1 | -
3-ketoacyl-CoA thiolase | 3-Oxohexadecanoyl-CoA + CoA → Acetyl-CoA + Tetradecanoyl-CoA (n-C14:0CoA) | cytosol | 2.3.1.9 | WP_089113372.1 | -
Nicotinate phosphoribosyltransferase | Nicotinate D-ribonucleotide + Diphosphate ⇌ H+ + Nicotinate + 5-Phospho-alpha-D-ribose 1-diphosphate | cytosol | - | - | -
Succinyldiaminopimelate transaminase | L-Glutamate + N-Succinyl-2-L-amino-6-oxoheptanedioate → 2-Oxoglutarate + N-Succinyl-LL-2,6-diaminoheptanedioate | cytosol | 2.6.1.17 | WP_089111801.1 | -
Xylose isomerase | D-Fructose → D-Glucose | cytosol | 5.3.1.5 | WP_089111351.1 | -

Genes: WP_007968963.1, WP_089113381.1, WP_089112804.1, WP_089113026.1, WP_005913770.1, WP_089095990.1, WP_042675008.1, WP_003485599.1, WP_033481211.1, WP_007963816.1, WP_089111793.1, WP_089112788.1, WP_089113372.1, WP_089111801.1, WP_089111351.1